A KEGG organism pathway
Organism: Serratia inhibens (Prokaryotes > Bacteria > Enterobacteria > Serratia)
Genes are placed on KEGG's reference pathway by orthology. The organism may not use every step.

Genes:
xthA (Q5A_014170): exodeoxyribonuclease III [K01142; EC 3.1.11.2]
nfo (Q5A_017060): deoxyribonuclease IV [K01151; EC 3.1.21.2]
tag (Q5A_000120): DNA-3-methyladenine glycosylase I [K01246; EC 3.2.2.20]
ligA (Q5A_018215): DNA ligase (NAD+) [K01972; EC 6.5.1.2]
ligB (Q5A_025220): DNA ligase (NAD+) [K01972; EC 6.5.1.2]
polA (Q5A_025320): DNA polymerase I [K02335; EC 2.7.7.7]
mutY (Q5A_021365): A/G-specific adenine glycosylase [K03575; EC 3.2.2.31]
ung (Q5A_019425): uracil-DNA glycosylase [K03648; EC 3.2.2.27]
mug (Q5A_022420): double-stranded uracil-DNA glycosylase [K03649; EC 3.2.2.28]
nei (Q5A_006335): endonuclease VIII [K05522; EC 3.2.2.-, 4.2.99.18]
recJ (Q5A_020645): single-stranded-DNA-specific exonuclease [K07462; EC 3.1.-.-]
mutM (Q5A_025140): formamidopyrimidine-DNA glycosylase [K10563; EC 3.2.2.23, 4.2.99.18]
nth (Q5A_011460): endonuclease III [K10773; EC 3.2.2.-, 4.2.99.18]
alkA (Q5A_018790): AraC family transcriptional regulator, regulatory protein of adaptative response / DNA-3-methyladenine glycosylase II [K13529; EC 3.2.2.21]

Name of this pathway: Base excision repair - Serratia inhibens
KEGG pathway sply03410
Class: Genetic Information Processing > Replication and repair

Base excision repair (BER) is the predominant DNA damage repair pathway for the processing of small base lesions, derived from oxidation and alkylation damages. BER is normally defined as DNA repair initiated by lesion-specific DNA glycosylases and completed by either of the two sub-pathways: short-patch BER where only one nucleotide is replaced and long-patch BER where 2-13 nucleotides are replaced. Each sub-pathway of BER relies on the formation of protein complexes that assemble at the site of the DNA lesion and facilitate repair in a coordinated fashion. This process of complex formation appears to provide an increase in specificity and efficiency to the BER pathway, thereby facilitating the maintenance of genome integrity by preventing the accumulation of highly toxic repair intermediates.
